A KEGG organism pathway
Organism: Acidithiobacillus caldus ATCC 51756 (Prokaryotes > Bacteria > other Pseudomonadota > Acidithiobacillus)
Derived from the reference map by orthology, which does not show that the pathway is active here.
Only part of this genome's gene assignments is listed here.

Interactions and regulation (reference wiring, genes placed by orthology)
* Orthophosphate is linked to the complex of Acaty_c0820 [pstB] + Acaty_c1148 [pstA] + Acaty_c1483 [pstS] (relation type not given).
* Molybdate/Tungstate is linked to Acaty_c1205 [wtpC] (relation type not given).
* Capsular polysaccharide is linked to Acaty_c1043 [kpsT] (relation type not given).
* Fe3+ is linked to the complex of Acaty_c1121 [afuC] + Acaty_c1120 [afuB] (relation type not given).
* Lipopolysaccharide is linked to the complex of Acaty_c0398 [lptB] + Acaty_c0757 [lptG] (relation type not given).
* Phospholipid is linked to Acaty_c2070 [mlaC] (relation type not given).

Genes
* Acaty_c1121: Ferric iron ABC transporter, ATP-binding protein [K02010; EC 7.2.2.7]
* Acaty_c1120: Ferric iron ABC transporter, permease protein [K02011]
* Acaty_c0820: Phosphate transport ATP-binding protein PstB [K02036; EC 7.3.2.1]
* Acaty_c1148: Phosphate transport system permease protein PstA [K02038]
* Acaty_c1483: Phosphate ABC transporter, periplasmic phosphate-binding protein PstS [K02040]
* Acaty_c1490: ABC transporter domain protein [K02471]
* Acaty_c0398: Lipopolysaccharide ABC transporter, ATP-binding protein LptB [K06861; EC 7.5.2.5]
* Acaty_c2070: ABC-type transport system, auxiliary component [K07323]
* Acaty_c1043: Capsular polysaccharide ABC transporter, ATP-binding protein KpsT [K09689; EC 7.6.2.12]
* Acaty_c0898: Lipid A export ATP-binding/permease protein MsbA [K11085; EC 7.5.2.6]
* Acaty_c0757: conserved hypothetical protein, membrane [K11720]
* Acaty_c1205: Molybdenum transport ATP-binding protein ModC [K15497; EC 7.3.2.5, 7.3.2.6]
* Acaty_c2151: Transport ATP-binding protein CydD [K16013]

Name of this pathway: ABC transporters - Acidithiobacillus caldus ATCC 51756
KEGG pathway acz02010
Class: Environmental Information Processing > Membrane transport
